Folate biosynthesis - Sporosarcina psychrophila
KEGG pathway spsy00790
Organism: Sporosarcina psychrophila (Prokaryotes > Bacteria > Bacilli > Sporosarcina)
Genes are placed on KEGG's reference pathway by orthology. The organism may not use every step.
Class: Metabolism > Metabolism of cofactors and vitamins

## Tetrahydrofolate biosynthesis, GTP => THF (module M00126, complete in this genome)
1) GTP => Formamidopyrimidine nucleoside triphosphate. GTP + H2O <=> Formamidopyrimidine nucleoside triphosphate (R00428, EC 3.5.4.16). Catalysed by GTP cyclohydrolase IA: AZE41_13535.
2) Formamidopyrimidine nucleoside triphosphate => 2,5-Diaminopyrimidine nucleoside triphosphate. Formamidopyrimidine nucleoside triphosphate + H2O <=> 2,5-Diaminopyrimidine nucleoside triphosphate + Formate (R05046, EC 3.5.4.16). Catalysed by GTP cyclohydrolase IA: AZE41_13535.
3) 2,5-Diaminopyrimidine nucleoside triphosphate <=> 2,5-Diamino-6-(5'-triphosphoryl-3',4'-trihydroxy-2'-oxopentyl)-amino-4-oxopyrimidine (R05048, EC 3.5.4.16). Catalysed by GTP cyclohydrolase IA: AZE41_13535.
4) 2,5-Diamino-6-(5'-triphosphoryl-3',4'-trihydroxy-2'-oxopentyl)-amino-4-oxopyrimidine => 7,8-Dihydroneopterin 3'-triphosphate. 7,8-Dihydroneopterin 3'-triphosphate + H2O <=> 2,5-Diamino-6-(5'-triphosphoryl-3',4'-trihydroxy-2'-oxopentyl)-amino-4-oxopyrimidine (R04639, EC 3.5.4.16). Catalysed by GTP cyclohydrolase IA: AZE41_13535.
5) 7,8-Dihydroneopterin 3'-triphosphate => Dihydroneopterin phosphate. Reaction R04638. No gene is listed for this step.
6) Dihydroneopterin phosphate => 7,8-Dihydroneopterin. Reaction R04621. No gene is listed for this step.
* Alternative to steps 5-6: 7,8-Dihydroneopterin 3'-triphosphate => 7,8-Dihydroneopterin. 7,8-Dihydroneopterin 3'-triphosphate + 3 H2O <=> 7,8-Dihydroneopterin + 3 Orthophosphate (R04620, EC 3.1.3.1). Catalysed by alkaline phosphatase: AZE41_20955.
7) 7,8-Dihydroneopterin => 6-(Hydroxymethyl)-7,8-dihydropterin. 7,8-Dihydroneopterin <=> Glycolaldehyde + 6-(Hydroxymethyl)-7,8-dihydropterin (R03504, EC 4.1.2.25). Catalysed by 7,8-dihydroneopterin aldolase/epimerase/oxygenase: AZE41_21565.
8) 6-(Hydroxymethyl)-7,8-dihydropterin => 6-Hydroxymethyl-7,8-dihydropterin diphosphate. ATP + 6-(Hydroxymethyl)-7,8-dihydropterin <=> AMP + 6-Hydroxymethyl-7,8-dihydropterin diphosphate (R03503, EC 2.7.6.3). Catalysed by 2-amino-4-hydroxy-6-hydroxymethyldihydropteridine diphosphokinase: AZE41_21560.
9) From the product of step 7: 6-(Hydroxymethyl)-7,8-dihydropterin => Dihydropteroate. 6-(Hydroxymethyl)-7,8-dihydropterin + 4-Aminobenzoate <=> Dihydropteroate + H2O (R03066, EC 2.5.1.15). Catalysed by dihydropteroate synthase: AZE41_21570.
10) From the product of step 8: 6-Hydroxymethyl-7,8-dihydropterin diphosphate => Dihydropteroate. 6-Hydroxymethyl-7,8-dihydropterin diphosphate + 4-Aminobenzoate <=> Diphosphate + Dihydropteroate (R03067, EC 2.5.1.15). Catalysed by dihydropteroate synthase: AZE41_21570.
11) Dihydropteroate => Dihydrofolate. ATP + Dihydropteroate + L-Glutamate <=> ADP + Orthophosphate + Dihydrofolate (R02237, EC 6.3.2.12, 6.3.2.17). Catalysed by dihydrofolate synthase / folylpolyglutamate synthase: AZE41_08620.
12) Dihydrofolate <=> Tetrahydrofolate. Tetrahydrofolate + NAD+ <=> Dihydrofolate + NADH + H+ (R00936, EC 1.5.1.3). Catalysed by dihydrofolate reductase: AZE41_12235. Alternatively: Tetrahydrofolate + NADP+ <=> Dihydrofolate + NADPH + H+ (R00939, EC 1.5.1.3). Catalysed by dihydrofolate reductase: AZE41_12235.

## PreQ1 biosynthesis, GTP => 7-Aminomethyl-7-deazaguanine (module M00988, complete in this genome)
1) GTP => Formamidopyrimidine nucleoside triphosphate. Reaction R00428 (AZE41_13535), as in step 1 of module M00126.
2) Formamidopyrimidine nucleoside triphosphate => 2,5-Diaminopyrimidine nucleoside triphosphate. Reaction R05046 (AZE41_13535), as in step 2 of module M00126.
3) 2,5-Diaminopyrimidine nucleoside triphosphate => 2,5-Diamino-6-(5'-triphosphoryl-3',4'-trihydroxy-2'-oxopentyl)-amino-4-oxopyrimidine. Reaction R05048 (AZE41_13535), as in step 3 of module M00126.
4) 2,5-Diamino-6-(5'-triphosphoryl-3',4'-trihydroxy-2'-oxopentyl)-amino-4-oxopyrimidine => 7,8-Dihydroneopterin 3'-triphosphate. Reaction R04639 (AZE41_13535), as in step 4 of module M00126.
5) 7,8-Dihydroneopterin 3'-triphosphate => 6-Carboxy-5,6,7,8-tetrahydropterin. 7,8-Dihydroneopterin 3'-triphosphate + H2O <=> 6-Carboxy-5,6,7,8-tetrahydropterin + Acetaldehyde + Triphosphate (R09959, EC 4.1.2.50). Catalysed by 6-pyruvoyltetrahydropterin/6-carboxytetrahydropterin synthase: AZE41_09595.
6) 6-Carboxy-5,6,7,8-tetrahydropterin => 7-Carboxy-7-carbaguanine. 6-Carboxy-5,6,7,8-tetrahydropterin <=> 7-Carboxy-7-carbaguanine + Ammonia (R10002, EC 4.3.99.3). Catalysed by 7-carboxy-7-deazaguanine synthase: AZE41_09590.
7) 7-Carboxy-7-carbaguanine => 7-Cyano-7-carbaguanine. 2 ATP + Ammonia + 7-Carboxy-7-carbaguanine <=> 2 AMP + 2 Diphosphate + 7-Cyano-7-carbaguanine (R09978, EC 6.3.4.20). Catalysed by 7-cyano-7-deazaguanine synthase: AZE41_09600.
8) 7-Cyano-7-carbaguanine => 7-Aminomethyl-7-carbaguanine. 7-Aminomethyl-7-carbaguanine + 2 NADP+ <=> 7-Cyano-7-carbaguanine + 2 NADPH + 2 H+ (R07605, EC 1.7.1.13). Catalysed by 7-cyano-7-deazaguanine reductase: AZE41_07950.

## Molybdenum cofactor biosynthesis, GTP => molybdenum cofactor (module M00880, complete in this genome)
1) GTP => (8S)-3',8-Cyclo-7,8-dihydroguanosine 5'-triphosphate. GTP + S-Adenosyl-L-methionine + Reduced acceptor <=> (8S)-3',8-Cyclo-7,8-dihydroguanosine 5'-triphosphate + 5'-Deoxyadenosine + L-Methionine + Acceptor (R09394, EC 4.1.99.22). Catalysed by GTP 3',8-cyclase: AZE41_20175.
2) (8S)-3',8-Cyclo-7,8-dihydroguanosine 5'-triphosphate => Precursor Z. (8S)-3',8-Cyclo-7,8-dihydroguanosine 5'-triphosphate + H2O <=> Precursor Z + Diphosphate (R11372, EC 4.6.1.17). Catalysed by cyclic pyranopterin monophosphate synthase: AZE41_20205.
3) Precursor Z => Molybdopterin. Precursor Z + 2 Thiocarboxy-[sulfur-carrier protein] <=> Molybdopterin + 2 Sulfur-carrier protein (R09395, EC 2.8.1.12). Catalysed by molybdopterin synthase catalytic subunit: AZE41_20190.
4) Molybdopterin => Adenylated molybdopterin. ATP + Molybdopterin <=> Diphosphate + Adenylated molybdopterin (R09726, EC 2.7.7.75). Catalysed by molybdopterin adenylyltransferase: AZE41_20210.
5) Adenylated molybdopterin => Molybdoenzyme molybdenum cofactor. Adenylated molybdopterin + Molybdate <=> Molybdoenzyme molybdenum cofactor + AMP + H2O (R09735, EC 2.10.1.1). Catalysed by molybdopterin molybdotransferase: AZE41_20200.

## Further reactions
* GTP => 2,5-Diamino-6-(5-phospho-D-ribosylamino)pyrimidin-4(3H)-one. GTP + 4 H2O <=> Formate + 2,5-Diamino-6-(5-phospho-D-ribosylamino)pyrimidin-4(3H)-one + 2 Orthophosphate (R00425, EC 3.5.4.25). Catalysed by GTP cyclohydrolase II: AZE41_18265; 3,4-dihydroxy 2-butanone 4-phosphate synthase / GTP cyclohydrolase II: AZE41_06810.
* 7,8-Dihydroneopterin 3'-triphosphate => 6-Pyruvoyltetrahydropterin. 7,8-Dihydroneopterin 3'-triphosphate <=> 6-Pyruvoyltetrahydropterin + Triphosphate (R04286, EC 4.2.3.12). Catalysed by 6-pyruvoyltetrahydropterin/6-carboxytetrahydropterin synthase: AZE41_09595.
* 7,8-Dihydroneopterin => 7,8-Dihydroxanthopterin. 7,8-Dihydroneopterin + Oxygen <=> 7,8-Dihydroxanthopterin + Formate + Glycolaldehyde (R11037, EC 1.13.11.81). Catalysed by 7,8-dihydroneopterin aldolase/epimerase/oxygenase: AZE41_21565.
* 7,8-Dihydroneopterin <=> 7,8-Dihydromonapterin (R11073, EC 5.1.99.8). Catalysed by 7,8-dihydroneopterin aldolase/epimerase/oxygenase: AZE41_21565.
* Dihydrofolate <=> Folate. Dihydrofolate + NAD+ <=> Folate + NADH + H+ (R02235, EC 1.5.1.3). Catalysed by dihydrofolate reductase: AZE41_12235.
* Folate => Tetrahydrofolate. Tetrahydrofolate + 2 NAD+ <=> Folate + 2 NADH + 2 H+ (R00937, EC 1.5.1.3). Catalysed by dihydrofolate reductase: AZE41_12235.
* Tetrahydrofolate <=> THF-L-glutamate. ATP + Tetrahydrofolate + L-Glutamate <=> ADP + Orthophosphate + THF-L-glutamate (R00942, EC 6.3.2.17). Catalysed by dihydrofolate synthase / folylpolyglutamate synthase: AZE41_08620.
* Folate => Tetrahydrofolate. Tetrahydrofolate + 2 NADP+ <=> Folate + 2 NADPH + 2 H+ (R00940, EC 1.5.1.3). Catalysed by dihydrofolate reductase: AZE41_12235.
* Dihydrofolate <=> Folate. Dihydrofolate + NADP+ <=> Folate + NADPH + H+ (R02236, EC 1.5.1.3). Catalysed by dihydrofolate reductase: AZE41_12235.
* 7,8-Dihydrobiopterin => Tetrahydrobiopterin. Tetrahydrobiopterin + NADP+ <=> 7,8-Dihydrobiopterin + NADPH + H+ (R11765, EC 1.5.1.3). Catalysed by dihydrofolate reductase: AZE41_12235.
* Molybdoenzyme molybdenum cofactor => Guanylyl molybdenum cofactor. Molybdoenzyme molybdenum cofactor + GTP <=> Guanylyl molybdenum cofactor + Diphosphate (R11581, EC 2.7.7.77). Catalysed by molybdenum cofactor guanylyltransferase: AZE41_20180.
* Molybdoenzyme molybdenum cofactor => Cytidylyl molybdenum cofactor. Molybdoenzyme molybdenum cofactor + CTP <=> Cytidylyl molybdenum cofactor + Diphosphate (R11582, EC 2.7.7.76). Catalysed by molybdenum cofactor cytidylyltransferase: AZE41_11315.
* Chorismate => 4-Amino-4-deoxychorismate. Chorismate + L-Glutamine <=> 4-Amino-4-deoxychorismate + L-Glutamate (R01716, EC 2.6.1.85). Catalysed by para-aminobenzoate synthetase component II: AZE41_20870; para-aminobenzoate synthetase component I: AZE41_20875.
* 4-Amino-4-deoxychorismate => 4-Aminobenzoate. 4-Amino-4-deoxychorismate <=> 4-Aminobenzoate + Pyruvate (R05553, EC 4.1.3.38). Catalysed by 4-amino-4-deoxychorismate lyase: AZE41_21575.
* Chorismate => 4-Amino-4-deoxychorismate. Chorismate + 2 L-Glutamine + H2O <=> 4-Amino-4-deoxychorismate + 2 L-Glutamate + Ammonia (R12939, EC 2.6.1.123). Catalysed by 4-amino-4-deoxychorismate synthase (2-amino-4-deoxychorismate-forming) component I: AZE41_21580.
* THF-polyglutamate <=> THF-polyglutamate. ATP + THF-polyglutamate(n) + L-Glutamate <=> ADP + Orthophosphate + THF-polyglutamate(n+1) (R04241, EC 6.3.2.17). Catalysed by dihydrofolate synthase / folylpolyglutamate synthase: AZE41_08620.

## Modules complete in this genome
* Tetrahydrofolate biosynthesis, GTP => THF (M00126)
* Molybdenum cofactor biosynthesis, GTP => molybdenum cofactor (M00880)
* PreQ1 biosynthesis, GTP => 7-Aminomethyl-7-deazaguanine (M00988)
